Lelliottia_amnigena_S18_bc18_testmultiplegenomes (TheMEMOLab/SalmonMicrobialGenomeAtlas_SMGA): Vitamin B6 metabolism
Organism: Lelliottia amnigena
14 reactions and 17 genes.

reaction | equation | compartment | EC | gene rule | PMID
E4PD: Erythrose 4-phosphate dehydrogenase | D-Erythrose 4-phosphate + H2O + NAD+ <-> 4-Phospho-D-erythronate + 2 H+ + NADH | cytosol | 1.2.1.72 | Lelliottia_amnigena_S18_bc18__testmultiplegenomes.RAST.CDS.1903 | -
PERD: Erythronate 4-phosphate (4per) dehydrogenase | 4-Phospho-D-erythronate + NAD+ <-> H+ + NADH + 2-Oxo-3-hydroxy-4-phosphobutanoate | cytosol | 1.1.1.290 | Lelliottia_amnigena_S18_bc18__testmultiplegenomes.RAST.CDS.1331 or Lelliottia_amnigena_S18_bc18__testmultiplegenomes.RAST.CDS.1330 | -
OHPBAT: O-Phospho-4-hydroxy-L-threonine:2-oxoglutarate aminotransferase | L-glutamate + 2-Oxo-3-hydroxy-4-phosphobutanoate <-> 2-Oxoglutarate + O-Phospho-4-hydroxy-L-threonine | cytosol | 2.6.1.52 | Lelliottia_amnigena_S18_bc18__testmultiplegenomes.RAST.CDS.4409 or Lelliottia_amnigena_S18_bc18__testmultiplegenomes.RAST.CDS.4410 | -
4HTHRS: 4-Hydroxy-L-threonine synthase | H2O + O-Phospho-4-hydroxy-L-threonine -> 4-Hydroxy-L-threonine + phosphate | cytosol | 4.2.3, 4.2.3.1 | Lelliottia_amnigena_S18_bc18__testmultiplegenomes.RAST.CDS.3524 or Lelliottia_amnigena_S18_bc18__testmultiplegenomes.RAST.CDS.3525 | -
PHTHRDH: NAD-dependent threonine 4-phosphate dehydrogenase | NAD+ + O-Phospho-4-hydroxy-L-threonine <-> 2-Amino-3-oxo-4-phosphonooxybutyrate + H+ + NADH | cytosol | - | Lelliottia_amnigena_S18_bc18__testmultiplegenomes.RAST.CDS.3568 | -
POTOR: 4-(phosphonooxy)threonine:NAD oxidoreductase | NAD+ + O-Phospho-4-hydroxy-L-threonine <-> 3-Amino-2-oxopropyl phosphate + CO2 + NADH | cytosol | - | Lelliottia_amnigena_S18_bc18__testmultiplegenomes.RAST.CDS.3568 | -
PDX5PSYN: pyridoxine 5-phosphate synthase | 3-Amino-2-oxopropyl phosphate + 1-deoxy-D-xylulose 5-phosphate -> 2 H2O + H+ + Pyridoxine 5-phosphate + phosphate | cytosol | - | Lelliottia_amnigena_S18_bc18__testmultiplegenomes.RAST.CDS.1503 | -
PDX5PO: Pyridoxine 5-Phosphate Oxidase | O2 + Pyridoxine 5-phosphate -> Hydrogen peroxide + Pyridoxal 5-phosphate | cytosol | - | Lelliottia_amnigena_S18_bc18__testmultiplegenomes.RAST.CDS.4914 | -
PYDXPP: Pyridoxal 5-Phosphate Phosphatase | H2O + Pyridoxal 5-phosphate -> phosphate + Pyridoxal | cytosol | 3.1.3.74 | (Lelliottia_amnigena_S18_bc18__testmultiplegenomes.RAST.CDS.4154 or Lelliottia_amnigena_S18_bc18__testmultiplegenomes.RAST.CDS.4153) or (Lelliottia_amnigena_S18_bc18__testmultiplegenomes.RAST.CDS.2892 or Lelliottia_amnigena_S18_bc18__testmultiplegenomes.RAST.CDS.2624) or Lelliottia_amnigena_S18_bc18__testmultiplegenomes.RAST.CDS.3864 | -
PYDXK: Pyridoxal Kinase | ATP + Pyridoxal -> ADP + H+ + Pyridoxal 5-phosphate | cytosol | 2.7.1.35 | Lelliottia_amnigena_S18_bc18__testmultiplegenomes.RAST.CDS.4916 or Lelliottia_amnigena_S18_bc18__testmultiplegenomes.RAST.CDS.1384 | -
PDX5PO2: pyridoxine 5-phosphate oxidase (anaerboic | NAD+ + Pyridoxine 5-phosphate -> H+ + NADH + Pyridoxal 5-phosphate | cytosol | - | - | -
PYDAMK: Pyridoxamine Kinase | ATP + Pyridoxamine -> ADP + H+ + Pyridoxamine 5-phosphate | cytosol | 2.7.1.35 | Lelliottia_amnigena_S18_bc18__testmultiplegenomes.RAST.CDS.1384 or Lelliottia_amnigena_S18_bc18__testmultiplegenomes.RAST.CDS.4916 | -
PYAM5POr: Pyridoxamine 5-Phosphate Oxidase | H2O + O2 + Pyridoxamine 5-phosphate -> Hydrogen peroxide + Ammonium + Pyridoxal 5-phosphate | cytosol | - | Lelliottia_amnigena_S18_bc18__testmultiplegenomes.RAST.CDS.4914 | -
PYDXNK: Pyridoxine Kinase | ATP + Pyridoxine -> ADP + H+ + Pyridoxine 5-phosphate | cytosol | 2.7.1.35 | Lelliottia_amnigena_S18_bc18__testmultiplegenomes.RAST.CDS.4916 or Lelliottia_amnigena_S18_bc18__testmultiplegenomes.RAST.CDS.1384 | -

Genes: Lelliottia_amnigena_S18_bc18__testmultiplegenomes.RAST.CDS.3524, Lelliottia_amnigena_S18_bc18__testmultiplegenomes.RAST.CDS.3525, Lelliottia_amnigena_S18_bc18__testmultiplegenomes.RAST.CDS.1903, Lelliottia_amnigena_S18_bc18__testmultiplegenomes.RAST.CDS.4409, Lelliottia_amnigena_S18_bc18__testmultiplegenomes.RAST.CDS.4410, Lelliottia_amnigena_S18_bc18__testmultiplegenomes.RAST.CDS.4914, Lelliottia_amnigena_S18_bc18__testmultiplegenomes.RAST.CDS.1503, Lelliottia_amnigena_S18_bc18__testmultiplegenomes.RAST.CDS.1331, Lelliottia_amnigena_S18_bc18__testmultiplegenomes.RAST.CDS.1330, Lelliottia_amnigena_S18_bc18__testmultiplegenomes.RAST.CDS.3568, Lelliottia_amnigena_S18_bc18__testmultiplegenomes.RAST.CDS.1384, Lelliottia_amnigena_S18_bc18__testmultiplegenomes.RAST.CDS.4916, Lelliottia_amnigena_S18_bc18__testmultiplegenomes.RAST.CDS.4154, Lelliottia_amnigena_S18_bc18__testmultiplegenomes.RAST.CDS.4153, Lelliottia_amnigena_S18_bc18__testmultiplegenomes.RAST.CDS.2892, Lelliottia_amnigena_S18_bc18__testmultiplegenomes.RAST.CDS.2624, Lelliottia_amnigena_S18_bc18__testmultiplegenomes.RAST.CDS.3864